A KEGG organism pathway
Organism: Gordonia otitidis (Prokaryotes > Bacteria > Actinomycetota > Gordonia)
Projected from a reference pathway through KEGG orthologs, so not all of it need apply to this organism.

[Reaction sequence 1]
1) Propanoyl-CoA => (S)-Methylmalonyl-CoA. ATP + Propanoyl-CoA + HCO3- <=> ADP + Orthophosphate + (S)-Methylmalonyl-CoA (R01859, EC 6.4.1.3). Catalysed by propionyl-CoA carboxylase alpha subunit: LK459_15435; acetyl-CoA/propionyl-CoA/long-chain acyl-CoA carboxylase, biotin carboxylase, biotin carboxyl carrier protein: LK459_01545; acetyl-CoA/propionyl-CoA carboxylase carboxyl transferase subunit: LK459_18885.
2) (S)-Methylmalonyl-CoA <=> (R)-Methylmalonyl-CoA. (R)-Methylmalonyl-CoA <=> (S)-Methylmalonyl-CoA (R02765, EC 5.1.99.1). Catalysed by methylmalonyl-CoA/ethylmalonyl-CoA epimerase: mce (LK459_00935).
3) (R)-Methylmalonyl-CoA <=> Succinyl-CoA (R00833, EC 5.4.99.2). Catalysed by methylmalonyl-CoA mutase: scpA (LK459_21740), LK459_21745.

[Further reactions]
- Propanoyl-CoA <=> Propenoyl-CoA. Propanoyl-CoA + Oxygen <=> Propenoyl-CoA + Hydrogen peroxide (R12356, EC 1.3.3.6). Catalysed by acyl-CoA oxidase: LK459_14255.
- Propenoyl-CoA <=> 3-Hydroxypropionyl-CoA. 3-Hydroxypropionyl-CoA <=> Propenoyl-CoA + H2O (R03045, EC 4.2.1.17). Catalysed by enoyl-CoA hydratase: LK459_05410, LK459_18025; 3-hydroxyacyl-CoA dehydrogenase / enoyl-CoA hydratase / 3-hydroxybutyryl-CoA epimerase: LK459_10875.
- 3-Oxopropanoate => Acetyl-CoA. 3-Oxopropanoate + CoA + NAD+ <=> Acetyl-CoA + CO2 + NADH + H+ (R00705, EC 1.2.1.18, 1.2.1.27). Catalysed by malonate-semialdehyde dehydrogenase (acetylating) / methylmalonate-semialdehyde dehydrogenase: LK459_03125, LK459_15145.
- 3-Oxopropanoate => Acetyl-CoA. 3-Oxopropanoate + CoA + NADP+ <=> Acetyl-CoA + CO2 + NADPH + H+ (R00706, EC 1.2.1.18). Catalysed by malonate-semialdehyde dehydrogenase (acetylating) / methylmalonate-semialdehyde dehydrogenase: LK459_03125, LK459_15145.
- 2-Methylcitrate => (Z)-But-2-ene-1,2,3-tricarboxylate. 2-Methylcitrate <=> (Z)-But-2-ene-1,2,3-tricarboxylate + H2O (R04424, EC 4.2.1.79). Catalysed by 2-methylcitrate dehydratase: LK459_01625.
- (2S,3R)-3-Hydroxybutane-1,2,3-tricarboxylate <=> Succinate. (2S,3R)-3-Hydroxybutane-1,2,3-tricarboxylate <=> Pyruvate + Succinate (R00409, EC 4.1.3.30). Catalysed by methylisocitrate lyase: prpB (LK459_01620).
- Propanoyl-CoA <=> Propionyladenylate. Propionyladenylate + CoA <=> AMP + Propanoyl-CoA (R00926, EC 6.2.1.1, 6.2.1.17). Catalysed by acetyl-CoA synthetase: acs (LK459_06675), LK459_08700; propionyl-CoA synthetase: LK459_17045.
- Propionyladenylate <=> Propanoate. ATP + Propanoate <=> Diphosphate + Propionyladenylate (R01354, EC 6.2.1.1, 6.2.1.17). Catalysed by acetyl-CoA synthetase: acs, LK459_08700; propionyl-CoA synthetase: LK459_17045.
- Propanoyl phosphate <=> Propanoyl-CoA. Propanoyl-CoA + Orthophosphate <=> Propanoyl phosphate + CoA (R00921, EC 2.3.1.8). Catalysed by phosphate acetyltransferase: pta (LK459_11200).
- Enzyme N6-(dihydrolipoyl)lysine => Enzyme N6-(lipoyl)lysine. Enzyme N6-(dihydrolipoyl)lysine + NAD+ <=> Enzyme N6-(lipoyl)lysine + NADH + H+ (R07618, EC 1.8.1.4). Catalysed by dihydrolipoyl dehydrogenase: lpdA (LK459_05940).
- Propanoate <=> Propanoyl phosphate. ATP + Propanoate <=> ADP + Propanoyl phosphate (R01353, EC 2.7.2.1). Catalysed by acetate kinase: LK459_11205.
- Propenoyl-CoA => Propanoyl-CoA. Propanoyl-CoA + NADP+ <=> Propenoyl-CoA + NADPH + H+ (R00919, EC 1.3.1.-). Catalysed by acrylyl-CoA reductase (NADPH): LK459_12990.
- beta-Alanine <=> 3-Oxopropanoate. beta-Alanine + 2-Oxoglutarate <=> 3-Oxopropanoate + L-Glutamate (R00908, EC 2.6.1.19). Catalysed by 4-aminobutyrate aminotransferase: LK459_13225; 4-aminobutyrate aminotransferase / (S)-3-amino-2-methylpropionate transaminase / 5-aminovalerate transaminase: gabT (LK459_14305).
- Acetyl-CoA => Malonyl-CoA. ATP + Acetyl-CoA + HCO3- <=> ADP + Orthophosphate + Malonyl-CoA (R00742, EC 6.4.1.2). Catalysed by acetyl-CoA/propionyl-CoA/long-chain acyl-CoA carboxylase, biotin carboxylase, biotin carboxyl carrier protein: LK459_01545; acetyl-CoA/propionyl-CoA carboxylase carboxyl transferase subunit: LK459_18885.
- (S)-Methylmalonate semialdehyde => Propanoyl-CoA. (S)-Methylmalonate semialdehyde + CoA + NAD+ <=> Propanoyl-CoA + CO2 + NADH + H+ (R00935, EC 1.2.1.27). Catalysed by malonate-semialdehyde dehydrogenase (acetylating) / methylmalonate-semialdehyde dehydrogenase: LK459_03125, LK459_15145.
- Succinate <=> Succinyl-CoA. ATP + Succinate + CoA <=> ADP + Orthophosphate + Succinyl-CoA (R00405, EC 6.2.1.5). Catalysed by succinyl-CoA synthetase alpha subunit: sucD (LK459_03795); succinyl-CoA synthetase beta subunit: sucC (LK459_03800).
- 2-Hydroxybutanoic acid <=> 2-Oxobutanoate. 2-Hydroxybutanoic acid + NAD+ <=> 2-Oxobutanoate + NADH + H+ (R01000, EC 1.1.1.27). Catalysed by L-lactate dehydrogenase: LK459_14905.

The pathway described above: Propanoate metabolism - Gordonia otitidis
KEGG pathway goi00640
Class: Metabolism > Carbohydrate metabolism

[Modules complete in this genome]
- Propanoyl-CoA metabolism, propanoyl-CoA => succinyl-CoA (M00741)
- Methylcitrate cycle (M00982)
